Organism: Eucalyptus grandis
Source: MapMan bin assignment (PLAZA 5.0)

Genes assigned to this bin (3):
- Eucgr.G01949
- LOC104453534 (V-type proton ATPase subunit C)
- LOC104455570 (V-type proton ATPase subunit C)

MapMan bin: Solute transport > primary active transport > V-type ATPase complex > peripheral V1 subcomplex > subunit C
Identifier: 24.1.1.2.3
Parent bin: Solute transport > primary active transport > V-type ATPase complex > peripheral V1 subcomplex
